CMP-3-deoxy-D-manno-octulosonate biosynthesis in Williamwhitmania taraxaci

Class: Nucleotide-sugar biosynthesis. Proteins placed by automatic annotation (unreviewed entries).

Sub-pathway: CMP-3-deoxy-D-manno-octulosonate from 3-deoxy-D-manno-octulosonate and CTP
Step 1 of 1: 3-deoxy-manno-octulosonate cytidylyltransferase (EC 2.7.7.38). Genes: kdsB (SAMN05216323_10733, A0A1G6RCZ2)
  3-deoxy-alpha-D-manno-oct-2-ulosonate + CTP = CMP-3-deoxy-beta-D-manno-octulosonate + diphosphate [RHEA:23448]
